Organism: Tripterygium wilfordii
Source: MapMan bin assignment (PLAZA 5.0)

Protein factor (3):
TWI36G1055, TWI75G0967, TWI75G1441

Protein (2):
TWI32G0518, TWI63G1817

U2AF auxiliary factor heterodimer (8):
TWI77G0099, TWI09G0181, TWI56G0915, TWI73G1274, TWI38G0828, TWI74G1116, TWI75G0350, TWI77G0549

Protein factor (2):
TWI79G0111, TWI31G1104

Factor 3A complex (3):
TWI74G1222, TWI74G0641, TWI14G0523

Factor 3B complex (9):
TWI09G0303, TWI23G0442, TWI38G2081, TWI53G1177, TWI53G1374, TWI59G0520, TWI63G0503, TWI63G1386, TWI75G0655

Factor (2):
TWI38G0184, TWI39G0964

Factor (1):
TWI14G0757

Factor (1):
TWI79G0842

Factor (1):
TWI53G0754

Factor (2):
TWI23G0972 TWI39G0360

MapMan bin: RNA processing > pre-mRNA splicing > U2-type-intron-specific major spliceosome > U2 small nuclear ribonucleoprotein particle (snRNP)
Identifier: 16.2.1.2
Parent bin: RNA processing > pre-mRNA splicing > U2-type-intron-specific major spliceosome
Child terms with annotated genes: RNA processing > pre-mRNA splicing > U2-type-intron-specific major spliceosome > U2 small nuclear ribonucleoprotein particle (snRNP) > protein factor (U2A) (3); RNA processing > pre-mRNA splicing > U2-type-intron-specific major spliceosome > U2 small nuclear ribonucleoprotein particle (snRNP) > snRNP-associated protein (SR140) (2); RNA processing > pre-mRNA splicing > U2-type-intron-specific major spliceosome > U2 small nuclear ribonucleoprotein particle (snRNP) > U2AF pre-RNA splicing auxiliary factor heterodimer (8); RNA processing > pre-mRNA splicing > U2-type-intron-specific major spliceosome > U2 small nuclear ribonucleoprotein particle (snRNP) > protein factor (U2B) (2); RNA processing > pre-mRNA splicing > U2-type-intron-specific major spliceosome > U2 small nuclear ribonucleoprotein particle (snRNP) > splicing factor 3A complex (3); RNA processing > pre-mRNA splicing > U2-type-intron-specific major spliceosome > U2 small nuclear ribonucleoprotein particle (snRNP) > splicing factor 3B complex (9); RNA processing > pre-mRNA splicing > U2-type-intron-specific major spliceosome > U2 small nuclear ribonucleoprotein particle (snRNP) > pre-mRNA splicing factor (PHF5) (2); RNA processing > pre-mRNA splicing > U2-type-intron-specific major spliceosome > U2 small nuclear ribonucleoprotein particle (snRNP) > pre-mRNA splicing factor (SPF30) (1); RNA processing > pre-mRNA splicing > U2-type-intron-specific major spliceosome > U2 small nuclear ribonucleoprotein particle (snRNP) > pre-mRNA splicing factor (SPF31) (1); RNA processing > pre-mRNA splicing > U2-type-intron-specific major spliceosome > U2 small nuclear ribonucleoprotein particle (snRNP) > pre-mRNA splicing factor (SFPS/DRT111) (1); RNA processing > pre-mRNA splicing > U2-type-intron-specific major spliceosome > U2 small nuclear ribonucleoprotein particle (snRNP) > pre-mRNA splicing factor (SF1) (2)
